Pathway: Virion - Herpesvirus - Monopterus albus (swamp eel)
KEGG pathway malb03266
Organism: Monopterus albus (swamp eel) (Eukaryotes > Animals > Fishes > other Teleostei)
The steps and any description are KEGG's general ones. This genome's genes are matched to them by orthology.
Class: Genetic Information Processing > Information processing in viruses

Genes:
* ide (109959169): LOW QUALITY PROTEIN: insulin-degrading enzyme [K01408; EC 3.4.24.56]
* nectin1a (109959376): poliovirus receptor-related protein 1 [K06081]
* nectin1b (109968444): poliovirus receptor-related protein 1 [K06081]
* itgb3b (109963088): integrin beta-3-like [K06493]
* 109964262: integrin beta-3-like [K06493]
* 109966235: nectin-2-like isoform X1 [K06531]
* igf2r (109970582): cation-independent mannose-6-phosphate receptor isoform X1 [K06564]
